Pathway: Quorum sensing - Desulfovibrio mangrovi
KEGG pathway psyf02024
Organism: Desulfovibrio mangrovi (Prokaryotes > Bacteria > Thermodesulfobacteriota > Desulfovibrio)
The steps and any description are KEGG's general ones. This genome's genes are matched to them by orthology.
Only part of this genome's gene assignments is listed here.
Class: Cellular Processes > Cellular community - prokaryotes

Genes:
* N1030_15320: anthranilate synthase component I family protein [K01657; EC 4.1.3.27]
* N1030_15325: aminodeoxychorismate\/anthranilate synthase component II [K01658; EC 4.1.3.27]
* N1030_04220: long-chain fatty acid--CoA ligase [K01897; EC 6.2.1.3]
* N1030_10530: AMP-binding protein [K01897; EC 6.2.1.3]
* N1030_11160: AMP-binding protein [K01897; EC 6.2.1.3]
* N1030_10540: branched-chain amino acid ABC transporter permease [K01998]
* N1030_16585: branched-chain amino acid ABC transporter permease [K01998]
* N1030_08055: branched-chain amino acid ABC transporter substrate-binding protein [K01999]
* N1030_07800: ABC transporter permease [K02034]
* secA (N1030_16685): preprotein translocase subunit SecA [K03070; EC 7.4.2.8]
* secE (N1030_16155): preprotein translocase subunit SecE [K03073]
* secG (N1030_04815): preprotein translocase subunit SecG [K03075]
* secY (N1030_06380): preprotein translocase subunit SecY [K03076]
* ffh (N1030_16765): signal recognition particle protein [K03106; EC 3.6.5.4]
* ftsY (N1030_11125): fused signal recognition particle receptor [K03110]
* yajC (N1030_04355): preprotein translocase subunit YajC [K03210]
* yidC (N1030_03045): YidC/Oxa1 family membrane protein insertase [K03217]
* ribD (N1030_01945): bifunctional diaminohydroxyphosphoribosylaminopyrimidine deaminase\/5-amino-6-(5-phosphoribosylamino)uracil reductase RibD [K11752; EC 3.5.4.26, 1.1.1.193]
